Organism: Lacrimispora celerecrescens. Proteins placed by automatic annotation (unreviewed entries).

Member: cysteine desulfurase (EC 2.8.1.7). Genes: iscS (IO98_00260, A0A084JRR8)
  (sulfur carrier)-H + L-cysteine = (sulfur carrier)-SH + L-alanine [RHEA:43892]

Pathway: iron-sulfur cluster biosynthesis (cofactor biosynthesis) in Lacrimispora celerecrescens.
